# Predicted complex GAPDHS-ULK3
Organism: Homo sapiens
Complex Portal accession: CPX-21718

Components:
- GAPDHS (Glyceraldehyde-3-phosphate dehydrogenase, testis-specific, UniProt O14556)
- ULK3 (Serine/threonine-protein kinase ULK3, UniProt Q6PHR2)

hu.MAP: huMAP3_11683.1
Evidence: machine learning method evidence used in automatic assertion (ECO:0008004)